A KEGG organism pathway
Organism: Desulfobulbus propionicus (Prokaryotes > Bacteria > Thermodesulfobacteriota > Desulfobulbus)
The steps and any description are KEGG's general ones. This genome's genes are matched to them by orthology.

Reactions:
Propanoyl-CoA <=> Propenoyl-CoA. Electron-transferring flavoprotein + Propanoyl-CoA <=> Reduced electron-transferring flavoprotein + Propenoyl-CoA (R04432, EC 1.3.8.1). Catalysed by butyryl-CoA dehydrogenase: Despr_0736, Despr_1719.
beta-Alanine => Pantothenate. ATP + (R)-Pantoate + beta-Alanine <=> AMP + Diphosphate + Pantothenate (R02473, EC 6.3.2.1). Catalysed by pantoate--beta-alanine ligase: Despr_1063.

Name of this pathway: beta-Alanine metabolism - Desulfobulbus propionicus
KEGG pathway dpr00410
Class: Metabolism > Metabolism of other amino acids
